Organism: Aquilegia oxysepala
Source: MapMan bin assignment (PLAZA 5.0)

Class-CCD1 cleavage dioxygenase (1):
Aqoxy2G00193

Class-CCD4 cleavage dioxygenase (2):
Aqoxy3G02732, Aqoxy3G02731

MapMan bin: Secondary metabolism > terpenoids > carotenoid biosynthesis > apocarotenoids
Identifier: 9.1.6.3
Parent bin: Secondary metabolism > terpenoids > carotenoid biosynthesis
Child terms with annotated genes: Secondary metabolism > terpenoids > carotenoid biosynthesis > apocarotenoids > class-CCD1 carotenoid cleavage dioxygenase (1); Secondary metabolism > terpenoids > carotenoid biosynthesis > apocarotenoids > class-CCD4 carotenoid cleavage dioxygenase (2)
